1-deoxy-D-xylulose 5-phosphate biosynthesis in Symmachiella macrocystis

Class: Metabolic intermediate biosynthesis. Proteins placed by automatic annotation (unreviewed entries).

Sub-pathway: 1-deoxy-D-xylulose 5-phosphate from D-glyceraldehyde 3-phosphate and pyruvate
Step 1 of 1: 1-deoxy-D-xylulose-5-phosphate synthase (EC 2.2.1.7). Genes: dxs_2 (CA54_55830, A0A5C6B5G0)
  D-glyceraldehyde 3-phosphate + pyruvate + H(+) = 1-deoxy-D-xylulose 5-phosphate + CO2 [RHEA:12605]
